Organism: Oryza nivara

Inferred computationally, by protein orthology, from the curated rice pathway; names of forms and residue numbers follow that pathway's proteins.

Steps (the source gives no order; links and order are inferred where one step's product is used by another):

Reaction 1: Formation of FDML1:FDML2 heterodimer
Equation: ONIVA02G13960 + ONIVA01G01910 -> FDML1:FDML2 heterodimer
Compartment: cytosol
Where:
  FDML1:FDML2 heterodimer = complex of ONIVA02G13960, ONIVA01G01910
Next: step 2

Reaction 2: Translocation of FDML1:FDML2 heterodimer
Equation: FDML1:FDML2 heterodimer -> FDML1:FDML2 heterodimer
Compartment: cytosol

Reaction 3: Formation of Hd3a:14-3-3protein heterotetramer
Equation: 2 ONIVA08G16620 + 2 ONIVA06G05140 -> Hd3a:GF14C heterotetramer
Compartment: cytosol
Where:
  Hd3a:GF14C heterotetramer = complex of 2 ONIVA08G16620, 2 ONIVA06G05140
Next: step 4

Reaction 4: Translocation of Hd3a:14-3-3 protein heterotetramer
Equation: Hd3a:GF14C heterotetramer -> Hd3a:GF14C heterotetramer
Compartment: cytosol

Reaction 5: Formation of MADS14:MADS15 heterodimer
Equation: ONIVA03G35980 + ONIVA01G47560 -> MADS14:MADS15 heterodimer
Compartment: nucleoplasm
Where:
  MADS14:MADS15 heterodimer = complex of ONIVA03G35980, ONIVA01G47560

Reaction 6: Formation of MADS1:MADS58 heterodimer
Equation: ONIVA05G07370 + petL -> MADS1:MADS58 heterodimer
Compartment: nucleoplasm
Where:
  MADS1:MADS58 heterodimer = complex of petL, ONIVA05G07370

Reaction 7: Formation of MADS1:MADS13 heterodimer
Equation: ONIVA12G05640 + petL -> MADS1:MADS13 heterodimer
Compartment: nucleoplasm
Where:
  MADS1:MADS13 heterodimer = complex of petL, ONIVA12G05640

Reaction 8: Formation of MADS1:MADS3 heterodimer
Equation: ONIVA01G08650 + petL -> MADS1:MADS3 heterodimer
Compartment: nucleoplasm
Where:
  MADS1:MADS3 heterodimer = complex of petL, ONIVA01G08650

Members (10): ONIVA01G01910, ONIVA01G08650, ONIVA01G47560, ONIVA02G13960, ONIVA03G35980, ONIVA05G07370, ONIVA06G05140, ONIVA08G16620, ONIVA12G05640, petL

These steps make up the pathway: Flower development
Plant Reactome R-ONI-9609102; GO: flower development (GO:0009908)

Part of: Reproductive structure development